MapMan bin: Protein biosynthesis > translation initiation > Pre-Initiation Complex (PIC) module > eIF2 Met-tRNA binding factor activity > eIF2-alpha kinase co-activator (ILITHYIA/GCN1)
Species: Eucalyptus grandis
Database: MapMan bin assignment (PLAZA 5.0)
Identifier: 17.4.1.2.6
Parent bin: Protein biosynthesis > translation initiation > Pre-Initiation Complex (PIC) module > eIF2 Met-tRNA binding factor activity

Genes assigned to this bin (1):
- LOC104415348 (protein ILITYHIA)
